Organism: Penicillium polonicum. Proteins placed by automatic annotation (unreviewed entries).

Member: 4-hydroxybenzoate polyprenyltransferase (EC 2.5.1.39). Genes: PENPOL_c003G06440 (A0A1V6NS87)
  an all-trans-polyprenyl diphosphate + 4-hydroxybenzoate = a 4-hydroxy-3-(all-trans-polyprenyl)benzoate + diphosphate [RHEA:44504]
Other members. Genes: PENPOL_c007G01009 (A0A1V6NIT6), PENPOL_c001G03552 (A0A1V6P5T0)

Pathway: terpenoid biosynthesis (secondary metabolite biosynthesis) in Penicillium polonicum.
